Pathway: Galactose metabolism - Streptomyces secundicynarae
KEGG pathway ssec00052
Organism: Streptomyces secundicynarae (Prokaryotes > Bacteria > Actinomycetota > Streptomyces)
Derived from the reference map by orthology, which does not show that the pathway is active here.
Only part of this genome's gene assignments is listed here.
Class: Metabolism > Carbohydrate metabolism

## Galactose degradation, Leloir pathway, galactose => alpha-D-glucose-1P (module M00632, partly present)
1) D-Galactose => alpha-D-Galactose. Reaction R10619.
2) alpha-D-Galactose => alpha-D-Galactose 1-phosphate. ATP + alpha-D-Galactose <=> ADP + alpha-D-Galactose 1-phosphate (R01092, EC 2.7.1.6). Catalysed by galactokinase: galK (ABZO29_25835).
3) alpha-D-Galactose 1-phosphate + UDP-glucose <=> UDP-alpha-D-galactose + D-Glucose 1-phosphate. Reaction R00955.
4) UDP-alpha-D-galactose <=> UDP-glucose. UDP-glucose <=> UDP-alpha-D-galactose (R00291, EC 5.1.3.2). Catalysed by UDP-glucose 4-epimerase: galE (ABZO29_25830).

## Further reactions
* D-Tagatose 6-phosphate <=> D-Tagatose 1,6-bisphosphate. D-Tagatose 6-phosphate + ATP <=> D-Tagatose 1,6-bisphosphate + ADP (R03236, EC 2.7.1.11). Catalysed by ATP-dependent phosphofructokinase / diphosphate-dependent phosphofructokinase: ABZO29_15210, ABZO29_38780.
* D-Galactose <=> D-Tagatose (R13545, EC 5.3.1.4). Catalysed by L-arabinose isomerase: araA (ABZO29_30770).
* Galactan => D-Galactose. Galactan + H2O <=> D-Galactose + Galactan (R01105, EC 3.2.1.23). Catalysed by beta-galactosidase: ABZO29_36905.
* alpha-D-Galactosyl-(1->3)-1D-myo-inositol <=> D-Galactose + myo-Inositol. alpha-D-Galactosyl-(1->3)-1D-myo-inositol + H2O <=> myo-Inositol + D-Galactose (R01194, EC 3.2.1.22). Catalysed by alpha-galactosidase: ABZO29_08315.
* Raffinose => Sucrose. Raffinose + H2O <=> D-Galactose + Sucrose (R01103, EC 3.2.1.22). Catalysed by alpha-galactosidase: ABZO29_08315.
* Melibiose => D-Galactose + D-Glucose. Melibiose + H2O <=> D-Galactose + D-Glucose (R01101, EC 3.2.1.22). Catalysed by alpha-galactosidase: ABZO29_08315.
* Stachyose => D-Galactose + Raffinose. Stachyose + H2O <=> Raffinose + D-Galactose (R03634, EC 3.2.1.22). Catalysed by alpha-galactosidase: ABZO29_08315.
* D-Gal alpha 1->6D-Gal alpha 1->6D-Glucose => Melibiose + D-Galactose. D-Gal alpha 1->6D-Gal alpha 1->6D-Glucose + H2O <=> D-Galactose + Melibiose (R05549, EC 3.2.1.22). Catalysed by alpha-galactosidase: ABZO29_08315.
* D-Glucose 1-phosphate <=> UDP-glucose. UTP + D-Glucose 1-phosphate <=> Diphosphate + UDP-glucose (R00289, EC 2.7.7.9). Catalysed by UTP--glucose-1-phosphate uridylyltransferase: galU (ABZO29_25585).
* D-Glucose 1-phosphate <=> alpha-D-Glucose 6-phosphate (R00959, EC 5.4.2.2). Catalysed by phosphoglucomutase: pgm (ABZO29_04925).
* 3-beta-D-Galactosyl-sn-glycerol <=> Glycerol + D-Galactose. 3-beta-D-Galactosyl-sn-glycerol + H2O <=> D-Galactose + Glycerol (R01104, EC 3.2.1.22). Catalysed by alpha-galactosidase: ABZO29_08315.
* Epimelibiose <=> D-Mannose + D-Galactose. Epimelibiose + H2O <=> D-Mannose + D-Galactose (R01329, EC 3.2.1.22). Catalysed by alpha-galactosidase: ABZO29_08315.
* Melibiitol <=> D-Sorbitol + D-Galactose. Melibiitol + H2O <=> D-Sorbitol + D-Galactose (R02926, EC 3.2.1.22). Catalysed by alpha-galactosidase: ABZO29_08315.

## Modules complete in this genome
* UDP-Gal biosynthesis, Gal => UDP-Gal (M00554)
